External stimuli response > drought
Solanum lycopersicum, MapMan bin assignment (PLAZA 5.0)

Identifier: 26.5
Parent bin: External stimuli response
Child terms with annotated genes: External stimuli response > drought > stomatal closure signalling (2)

External stimuli response > drought > stomatal closure signalling (2):
- LOC101255013 (protein arginine N-methyltransferase 1.5)
- LOC101268560 (calcium sensing receptor, chloroplastic)
